MapMan bin: Cell wall organisation > callose
Species: Fragaria vesca
Database: MapMan bin assignment (PLAZA 5.0)
Identifier: 21.7
Parent bin: Cell wall organisation
Child terms with annotated genes: Cell wall organisation > callose > callose synthase (10); Cell wall organisation > callose > regulatory beta-1,3 glucanase (pdBG) (4); Cell wall organisation > callose > regulatory beta-1,3 glucanase (BG_ppap) (1)

Cell wall organisation > callose > callose synthase (10):
FvH4_1g24300, FvH4_3g09250, FvH4_3g16960, FvH4_3g44290, FvH4_3g44320, FvH4_5g07240, FvH4_6g26200, FvH4_6g38480, FvH4_6g38500, FvH4_7g00110

Cell wall organisation > callose > regulatory beta-1,3 glucanase (pdBG) (4):
FvH4_1g30380, FvH4_3g01880, FvH4_3g45330, FvH4_4g33870

Cell wall organisation > callose > regulatory beta-1,3 glucanase (BG_ppap) (1):
- FvH4_5g10600
